Organism: Dioscorea rotundata

Inferred computationally, by protein orthology, from the curated rice pathway; names of forms and residue numbers follow that pathway's proteins.

Steps:

1. sucrose+sucrose->1-kestotriose+beta-D-glucose
Inputs: 2 Suc
Outputs: 1-kestotriose + beta-D-glucose
Compartment: cytosol
Catalyst: beta-fructofuranosidase, sucrose 1F-fructosyltransferase activity (EC 2.4.1.99)
Where:
  Suc = sucrose
  1-kestotriose = 1-kestose
  beta-D-glucose = D-glucopyranose
  beta-fructofuranosidase = any of LOC120272128, LOC120249657

Genes (2): LOC120249657, LOC120272128

Pathway: Fructan biosynthesis
Plant Reactome R-DRO-1119360; GO: fructan biosynthetic process (GO:0010146)

Part of: Carbohydrate metabolism